A KEGG organism pathway
Organism: Phyllobacterium zundukense (Prokaryotes > Bacteria > Alphaproteobacteria > Phyllobacterium)
Derived from the reference map by orthology, which does not show that the pathway is active here.

Reaction sequence 1
1. alpha-D-Glucose => alpha-D-Glucose 6-phosphate. ATP + alpha-D-Glucose <=> ADP + alpha-D-Glucose 6-phosphate (R01786, EC 2.7.1.2). Catalysed by glucokinase: BLM14_18195, BLM14_25220; glucokinase: BLM14_00455.
2. alpha-D-Glucose 6-phosphate <=> D-Fructose 6-phosphate (R13199, EC 5.3.1.9). Catalysed by glucose-6-phosphate isomerase: BLM14_16935.
3. D-Fructose 6-phosphate => D-Fructose 1,6-bisphosphate. ATP + D-Fructose 6-phosphate <=> ADP + D-Fructose 1,6-bisphosphate (R00756, EC 2.7.1.11). Catalysed by ATP-dependent phosphofructokinase / diphosphate-dependent phosphofructokinase: BLM14_27935.
4. D-Fructose 1,6-bisphosphate <=> Glycerone phosphate + D-Glyceraldehyde 3-phosphate (R01068, EC 4.1.2.13). Catalysed by fructose-bisphosphate aldolase, class I: BLM14_00890; fructose-bisphosphate aldolase, class II: BLM14_23980.
5. Glycerone phosphate <=> D-Glyceraldehyde 3-phosphate. D-Glyceraldehyde 3-phosphate <=> Glycerone phosphate (R01015, EC 5.3.1.1). Catalysed by triosephosphate isomerase (TIM): BLM14_08350.
6. D-Glyceraldehyde 3-phosphate <=> 3-Phospho-D-glyceroyl phosphate. D-Glyceraldehyde 3-phosphate + Orthophosphate + NAD+ <=> 3-Phospho-D-glyceroyl phosphate + NADH + H+ (R01061, EC 1.2.1.12). Catalysed by glyceraldehyde 3-phosphate dehydrogenase (phosphorylating): BLM14_00870.
7. 3-Phospho-D-glyceroyl phosphate <=> 3-Phospho-D-glycerate. ATP + 3-Phospho-D-glycerate <=> ADP + 3-Phospho-D-glyceroyl phosphate (R01512, EC 2.7.2.3). Catalysed by phosphoglycerate kinase: BLM14_00875.
8. 3-Phospho-D-glycerate <=> 2-Phospho-D-glycerate. 2-Phospho-D-glycerate <=> 3-Phospho-D-glycerate (R01518, EC 5.4.2.11). Catalysed by 2,3-bisphosphoglycerate-dependent phosphoglycerate mutase: BLM14_18210.
9. 2-Phospho-D-glycerate <=> Phosphoenolpyruvate. 2-Phospho-D-glycerate <=> Phosphoenolpyruvate + H2O (R00658, EC 4.2.1.11). Catalysed by enolase 1/2/3: BLM14_08390.
10. Phosphoenolpyruvate => Pyruvate. ATP + Pyruvate <=> ADP + Phosphoenolpyruvate (R00200, EC 2.7.1.40). Catalysed by pyruvate kinase: BLM14_00990.

Reaction sequence 2
1. Oxaloacetate => Phosphoenolpyruvate. ATP + Oxaloacetate <=> ADP + Phosphoenolpyruvate + CO2 (R00341, EC 4.1.1.49). Catalysed by phosphoenolpyruvate carboxykinase (ATP): BLM14_18755.
2. Phosphoenolpyruvate <=> 2-Phospho-D-glycerate. Reaction R00658 (BLM14_08390), as in step 9 of reaction sequence 1.
3. 2-Phospho-D-glycerate <=> 3-Phospho-D-glycerate. Reaction R01518 (BLM14_18210), as in step 8 of reaction sequence 1.
4. 3-Phospho-D-glycerate <=> 3-Phospho-D-glyceroyl phosphate. Reaction R01512 (BLM14_00875), as in step 7 of reaction sequence 1.
5. 3-Phospho-D-glyceroyl phosphate <=> D-Glyceraldehyde 3-phosphate. Reaction R01061 (BLM14_00870), as in step 6 of reaction sequence 1.
6. D-Glyceraldehyde 3-phosphate <=> Glycerone phosphate. Reaction R01015 (BLM14_08350), as in step 5 of reaction sequence 1.
7. Glycerone phosphate + D-Glyceraldehyde 3-phosphate <=> D-Fructose 1,6-bisphosphate. Reaction R01068 (BLM14_00890, BLM14_23980), as in step 4 of reaction sequence 1.
8. D-Fructose 1,6-bisphosphate => D-Fructose 6-phosphate. D-Fructose 1,6-bisphosphate + H2O <=> D-Fructose 6-phosphate + Orthophosphate (R00762, EC 3.1.3.11). Catalysed by fructose-1,6-bisphosphatase I: BLM14_23995; fructose-1,6-bisphosphatase II / sedoheptulose-1,7-bisphosphatase: BLM14_10005.

Reaction sequence 3
1. Pyruvate + Thiamin diphosphate => 2-(alpha-Hydroxyethyl)thiamine diphosphate. Pyruvate + Thiamin diphosphate <=> 2-(alpha-Hydroxyethyl)thiamine diphosphate + CO2 (R00014, EC 1.2.4.1). Catalysed by pyruvate dehydrogenase E1 component subunit alpha: BLM14_08400; pyruvate dehydrogenase E1 component subunit beta: BLM14_08405.
2. 2-(alpha-Hydroxyethyl)thiamine diphosphate + Enzyme N6-(lipoyl)lysine <=> [Dihydrolipoyllysine-residue acetyltransferase] S-acetyldihydrolipoyllysine + Thiamin diphosphate (R03270, EC 1.2.4.1). Catalysed by pyruvate dehydrogenase E1 component subunit alpha: BLM14_08400; pyruvate dehydrogenase E1 component subunit beta: BLM14_08405.
3. [Dihydrolipoyllysine-residue acetyltransferase] S-acetyldihydrolipoyllysine <=> Acetyl-CoA + Enzyme N6-(dihydrolipoyl)lysine. Acetyl-CoA + Enzyme N6-(dihydrolipoyl)lysine <=> CoA + [Dihydrolipoyllysine-residue acetyltransferase] S-acetyldihydrolipoyllysine (R02569, EC 2.3.1.12). Catalysed by pyruvate dehydrogenase E2 component (dihydrolipoyllysine-residue acetyltransferase): BLM14_08410.
* Alternative to steps 1-3: Pyruvate => Acetyl-CoA. Pyruvate + CoA + NAD+ <=> Acetyl-CoA + CO2 + NADH + H+ (R00209, EC 1.2.1.104). Catalysed by pyruvate dehydrogenase E1 component subunit alpha: BLM14_08400; pyruvate dehydrogenase E1 component subunit beta: BLM14_08405; dihydrolipoyl dehydrogenase: BLM14_07855, BLM14_08420, BLM14_19235; pyruvate dehydrogenase E2 component (dihydrolipoyllysine-residue acetyltransferase): BLM14_08410.
4. Enzyme N6-(dihydrolipoyl)lysine <=> Enzyme N6-(lipoyl)lysine. Enzyme N6-(dihydrolipoyl)lysine + NAD+ <=> Enzyme N6-(lipoyl)lysine + NADH + H+ (R07618, EC 1.8.1.4). Catalysed by dihydrolipoyl dehydrogenase: BLM14_07855, BLM14_08420, BLM14_19235.

Further reactions
* alpha-D-Glucose <=> beta-D-Glucose (R01602, EC 5.1.3.3). Catalysed by aldose 1-epimerase: BLM14_05700, BLM14_27745.
* beta-D-Glucose => beta-D-Glucose 6-phosphate. ATP + beta-D-Glucose <=> ADP + beta-D-Glucose 6-phosphate (R01600, EC 2.7.1.2). Catalysed by glucokinase: BLM14_18195, BLM14_25220; glucokinase: BLM14_00455.
* alpha-D-Glucose 6-phosphate <=> beta-D-Glucose 6-phosphate (R02739, EC 5.3.1.9). Catalysed by glucose-6-phosphate isomerase: BLM14_16935.
* alpha-D-Glucose 6-phosphate <=> beta-D-Fructose 6-phosphate (R02740, EC 5.3.1.9). Catalysed by glucose-6-phosphate isomerase: BLM14_16935.
* D-Fructose 6-phosphate <=> D-Fructose 1,6-bisphosphate. Diphosphate + D-Fructose 6-phosphate <=> Orthophosphate + D-Fructose 1,6-bisphosphate (R00764, EC 2.7.1.90). Catalysed by ATP-dependent phosphofructokinase / diphosphate-dependent phosphofructokinase: BLM14_27935.
* Pyruvate <=> Phosphoenolpyruvate. ATP + Pyruvate + Orthophosphate <=> AMP + Phosphoenolpyruvate + Diphosphate (R00206, EC 2.7.9.1). Catalysed by pyruvate, orthophosphate dikinase: BLM14_13035.
* Acetate => Acetyl-CoA. ATP + Acetate + CoA <=> AMP + Diphosphate + Acetyl-CoA (R00235, EC 6.2.1.1). Catalysed by acetyl-CoA synthetase: BLM14_00170.
* Acetaldehyde <=> Acetate. Acetaldehyde + NAD+ + H2O <=> Acetate + NADH + H+ (R00710, EC 1.2.1.3). Catalysed by aldehyde dehydrogenase (NAD+): BLM14_07945, BLM14_08100, BLM14_14350, BLM14_20655, BLM14_23400.
* Acetaldehyde <=> Acetate. Acetaldehyde + NADP+ + H2O <=> Acetate + NADPH + H+ (R00711, EC 1.2.1.-). Catalysed by aldehyde dehydrogenase: BLM14_08520, BLM14_25745.
* Ethanol <=> Acetaldehyde. Ethanol + NAD+ <=> Acetaldehyde + NADH + H+ (R00754, EC 1.1.1.1). Catalysed by S-(hydroxymethyl)glutathione dehydrogenase / alcohol dehydrogenase: BLM14_16475; alcohol dehydrogenase, propanol-preferring: BLM14_18180.
* D-Glucose 1-phosphate <=> alpha-D-Glucose 6-phosphate (R00959, EC 5.4.2.2). Catalysed by phosphoglucomutase: BLM14_16530.

Name of this pathway: Glycolysis / Gluconeogenesis - Phyllobacterium zundukense
KEGG pathway pht00010
Class: Metabolism > Carbohydrate metabolism

Glycolysis is the process of converting glucose into pyruvate and generating small amounts of ATP (energy) and NADH (reducing power). It is a central pathway that produces important precursor metabolites: six-carbon compounds of glucose-6P and fructose-6P and three-carbon compounds of glycerone-P, glyceraldehyde-3P, glycerate-3P, phosphoenolpyruvate, and pyruvate. Acetyl-CoA, another important precursor metabolite, is produced by oxidative decarboxylation of pyruvate. When the enzyme genes of this pathway are examined in completely sequenced genomes, the reaction steps of three-carbon compounds from glycerone-P to pyruvate form a conserved core module, which is found in almost all organisms and which sometimes contains operon structures in bacterial genomes. Gluconeogenesis is a synthesis pathway of glucose from noncarbohydrate precursors. It is essentially a reversal of glycolysis with minor variations of alternative paths.

Modules complete in this genome
* Glycolysis, core module involving three-carbon compounds (M00002)
* Gluconeogenesis, oxaloacetate => fructose-6P (M00003)
* Glycolysis (Embden-Meyerhof pathway), glucose => pyruvate (M00001)
* Pyruvate oxidation, pyruvate => acetyl-CoA (M00307)
